L-kynurenine degradation in Amycolatopsis pithecellobii

Class: Amino-acid degradation. Proteins placed by automatic annotation (unreviewed entries).

Sub-pathway: L-alanine and anthranilate from L-kynurenine
Step 1 of 1: kynureninase (EC 3.7.1.3). Genes: GKO32_31140 (A0A6N7Z9K1)
  L-kynurenine + H2O = anthranilate + L-alanine + H(+) [RHEA:16813]
  3-hydroxy-L-kynurenine + H2O = 3-hydroxyanthranilate + L-alanine + H(+) [RHEA:25143]
Step 1 of 1: kynureninase (EC 3.7.1.3). Genes: GKO32_04975 (A0A6N7YK98)
  3-hydroxy-L-kynurenine + H2O = 3-hydroxyanthranilate + L-alanine + H(+) [RHEA:25143]
  L-kynurenine + H2O = anthranilate + L-alanine + H(+) [RHEA:16813]
